Biosynthesis of various plant secondary metabolites - Gloeophyllum trabeum
KEGG pathway gtr00999
Organism: Gloeophyllum trabeum (Eukaryotes > Fungi > Basidiomycetes > Agaricomycetes)
Projected from a reference pathway through KEGG orthologs, so not all of it need apply to this organism.
Class: Metabolism > Biosynthesis of other secondary metabolites

## Reactions
* L-Methionine => S-Adenosyl-L-methionine. Orthophosphate + Diphosphate + S-Adenosyl-L-methionine <=> ATP + L-Methionine + H2O (R00177, EC 2.5.1.6). Catalysed by S-adenosylmethionine synthetase: GLOTRDRAFT_56521, GLOTRDRAFT_80334.
* cis-beta-D-Glucosyl-2-hydroxycinnamate => cis-2-Hydroxycinnamate. cis-beta-D-Glucosyl-2-hydroxycinnamate + H2O <=> cis-2-Hydroxycinnamate + D-Glucose (R04998, EC 3.2.1.21). Catalysed by beta-glucosidase: GLOTRDRAFT_141438, GLOTRDRAFT_44548, GLOTRDRAFT_54923, GLOTRDRAFT_69843, GLOTRDRAFT_71534, GLOTRDRAFT_72986.
* 3-Dehydroshikimate => 3,5-Dehydroshikimate. 3-Dehydroshikimate + NADP+ <=> 3,5-Dehydroshikimate + NADPH + H+ (R12885, EC 1.1.1.25). Catalysed by pentafunctional AROM polypeptide: GLOTRDRAFT_117906.
